Organism: Micropruina glycogenica, genome GCF_900289045.1 (Actinomycetota); 9 of 10 orthologous groups of one pathway present.

- AcoB, Pyruvate/2-oxoglutarate/acetoin dehydrogenase complex, dehydrogenase (E1) component, beta subunit (COG0022; EC 1.2.4.1): MPLG2_RS13515 (WP_105186578.1, 324 aa), MPLG2_RS17290 (WP_105187223.1, 328 aa)
  N(6)-[(R)-lipoyl]-L-lysyl-[protein] + pyruvate + H(+) = N(6)-[(R)-S(8)-acetyldihydrolipoyl]-L-lysyl-[protein] + CO2
- AceF, Pyruvate/2-oxoglutarate dehydrogenase complex, dihydrolipoamide acyltransferase (E2) component (COG0508; EC 2.3.1.12): MPLG2_RS05365 (WP_231935966.1, 1324 aa), MPLG2_RS11330 (WP_105186215.1, 616 aa), MPLG2_RS13510 (WP_105186577.1, 505 aa), MPLG2_RS17295 (WP_105187224.1, 446 aa)
  N(6)-[(R)-dihydrolipoyl]-L-lysyl-[protein] + acetyl-CoA = N(6)-[(R)-S(8)-acetyldihydrolipoyl]-L-lysyl-[protein] + CoA
- PorA, Pyruvate:ferredoxin oxidoreductase or related 2-oxoacid:ferredoxin oxidoreductase, alpha subunit (COG0674; EC 1.2.7.1): MPLG2_RS01690 (WP_105184648.1, 622 aa), MPLG2_RS12520 (WP_231935648.1, 1271 aa)
  2 oxidized [2Fe-2S]-[ferredoxin] + pyruvate + CoA = 2 reduced [2Fe-2S]-[ferredoxin] + acetyl-CoA + CO2 + H(+)
- PorB, Pyruvate:ferredoxin oxidoreductase or related 2-oxoacid:ferredoxin oxidoreductase, beta subunit (COG1013; EC 1.2.7.1): MPLG2_RS01685 (WP_105184647.1, 348 aa), MPLG2_RS12520 (WP_231935648.1, 1271 aa)
  2 oxidized [2Fe-2S]-[ferredoxin] + pyruvate + CoA = 2 reduced [2Fe-2S]-[ferredoxin] + acetyl-CoA + CO2 + H(+)
- PorG, Pyruvate:ferredoxin oxidoreductase or related 2-oxoacid:ferredoxin oxidoreductase, gamma subunit (COG1014; EC 1.2.7.1): MPLG2_RS01690 (WP_105184648.1, 622 aa), MPLG2_RS12520 (WP_231935648.1, 1271 aa)
  2 oxidized [2Fe-2S]-[ferredoxin] + pyruvate + CoA = 2 reduced [2Fe-2S]-[ferredoxin] + acetyl-CoA + CO2 + H(+)
- AcoA, TPP-dependent pyruvate or acetoin dehydrogenase subunit alpha (COG1071; EC 1.2.4.1): MPLG2_RS13520 (WP_231935660.1, 383 aa), MPLG2_RS17285 (WP_105187222.1, 327 aa)
  N(6)-[(R)-lipoyl]-L-lysyl-[protein] + pyruvate + H(+) = N(6)-[(R)-S(8)-acetyldihydrolipoyl]-L-lysyl-[protein] + CO2
- PorD, Pyruvate:ferredoxin oxidoreductase or related 2-oxoacid:ferredoxin oxidoreductase, delta subunit (COG1144; EC 1.2.7.1): MPLG2_RS12515 (WP_105186419.1, 545 aa)
  2 oxidized [2Fe-2S]-[ferredoxin] + pyruvate + CoA = 2 reduced [2Fe-2S]-[ferredoxin] + acetyl-CoA + CO2 + H(+)
- PflD, Pyruvate-formate lyase (COG1882; EC 2.3.1.54): MPLG2_RS11885 (WP_197710184.1, 751 aa)
  formate + acetyl-CoA = pyruvate + CoA
- AceE, Pyruvate dehydrogenase complex, dehydrogenase (E1) component (COG2609; EC 1.2.4.1): MPLG2_RS05945 (WP_105185347.1, 918 aa)
  N(6)-[(R)-lipoyl]-L-lysyl-[protein] + pyruvate + H(+) = N(6)-[(R)-S(8)-acetyldihydrolipoyl]-L-lysyl-[protein] + CO2
Not found in this genome: PDC1 (COG3961)

Pathway or system: Pyruvate oxidation.
